Starch and sucrose metabolism - Pseudomonas multiresinivorans
KEGG pathway pmui00500
Organism: Pseudomonas multiresinivorans (Prokaryotes > Bacteria > other Gammaproteobacteria > Pseudomonas)
Projected from a reference pathway through KEGG orthologs, so not all of it need apply to this organism.
Class: Metabolism > Carbohydrate metabolism

## Trehalose biosynthesis, D-glucose-1P => trehalose (module M00565, partly present)
Step 1: D-Glucose 1-phosphate => ADP-glucose. Reaction R00948. No gene is listed for this step.
Step 2: ADP-glucose => Amylose. ADP-glucose + Amylose <=> ADP + Amylose (R02421, EC 2.4.1.21). Catalysed by starch synthase: glgA (G4G71_15570).
Step 3: Amylose <=> Starch (R02110, EC 2.4.1.18). Catalysed by 1,4-alpha-glucan branching enzyme: glgB (G4G71_15620).
Step 4: Starch => Maltodextrin. Starch + n H2O <=> (n+1) Maltodextrin (R11261, EC 3.2.1.68). Catalysed by isoamylase: glgX (G4G71_15595).
Step 5: Maltodextrin <=> 1-alpha-D-[(1->4)-alpha-D-Glucosyl](n-1)-alpha-D-glucopyranoside (R01824, EC 5.4.99.15). Catalysed by (1->4)-alpha-D-glucan 1-alpha-D-glucosylmutase: treY (G4G71_15585).
Step 6: 1-alpha-D-[(1->4)-alpha-D-Glucosyl](n-1)-alpha-D-glucopyranoside => alpha,alpha-Trehalose. 1-alpha-D-[(1->4)-alpha-D-Glucosyl](n-1)-alpha-D-glucopyranoside + H2O <=> alpha,alpha-Trehalose + Maltodextrin (R11256, EC 3.2.1.141). Catalysed by maltooligosyltrehalose trehalohydrolase: treZ (G4G71_15575).

## Glycogen degradation, glycogen => glucose-6P (module M00855, partly present)
Step 1: Starch => D-Glucose 1-phosphate. Starch + Orthophosphate <=> Amylose + D-Glucose 1-phosphate (R02111, EC 2.4.1.1). Catalysed by glycogen phosphorylase: G4G71_15655; 4-alpha-glucanotransferase: malQ (G4G71_15580).
Step 2: D-Glucose 1-phosphate <=> D-Glucose 6-phosphate (R08639, EC 5.4.2.2). Catalysed by phosphomannomutase / phosphoglucomutase: G4G71_03955.

## Further reactions
D-Glucose 1-phosphate => UDP-glucose. UTP + D-Glucose 1-phosphate <=> Diphosphate + UDP-glucose (R00289, EC 2.7.7.9). Catalysed by UTP--glucose-1-phosphate uridylyltransferase: galU (G4G71_14665).
D-Glucose => D-Glucose 6-phosphate. ATP + D-Glucose <=> ADP + D-Glucose 6-phosphate (R00299, EC 2.7.1.2). Catalysed by glucokinase: G4G71_23725.
D-Glucose 6-phosphate <=> D-Fructose 6-phosphate (R00771, EC 5.3.1.9). Catalysed by glucose-6-phosphate isomerase: pgi (G4G71_07445).
UDP-glucose + D-Glucose 6-phosphate => alpha,alpha'-Trehalose 6-phosphate. UDP-glucose + alpha-D-Glucose 6-phosphate <=> UDP + alpha,alpha'-Trehalose 6-phosphate (R02737, EC 2.4.1.15). Catalysed by trehalose 6-phosphate synthase: otsA (G4G71_16445).
alpha,alpha'-Trehalose 6-phosphate => alpha,alpha-Trehalose. alpha,alpha'-Trehalose 6-phosphate + H2O <=> alpha,alpha-Trehalose + Orthophosphate (R02778, EC 3.1.3.12). Catalysed by trehalose 6-phosphate phosphatase: otsB (G4G71_16455).
alpha-Maltose 1-phosphate => Amylose. alpha-Maltose 1-phosphate + Amylose(n) <=> Orthophosphate + Amylose(n+2) (R09994, EC 2.4.99.16). Catalysed by starch synthase (maltosyl-transferring): G4G71_15630.
Cellobiose => D-Glucose. Cellobiose + H2O <=> 2 D-Glucose (R00306, EC 3.2.1.21). Catalysed by beta-glucosidase: bglX (G4G71_23750).
Cellodextrin => Cellobiose + D-Glucose. Cellodextrin + (n-2) H2O <=> (n-2) D-Glucose + Cellobiose (R02887, EC 3.2.1.21). Catalysed by beta-glucosidase: bglX.
Starch <=> Dextrin + Maltose (R02112, EC 3.2.1.1). Catalysed by maltose alpha-D-glucosyltransferase / alpha-amylase: treS (G4G71_15625).
Maltose <=> alpha,alpha-Trehalose (R01557, EC 5.4.99.16). Catalysed by maltose alpha-D-glucosyltransferase / alpha-amylase: treS.
Maltose => D-Glucose + Amylose. Amylose + n D-Glucose <=> n Maltose (R05196, EC 2.4.1.25). Catalysed by 4-alpha-glucanotransferase: malQ.
Maltodextrin => Maltose. Maltodextrin + H2O <=> Maltose (R11262, EC 3.2.1.1). Catalysed by maltose alpha-D-glucosyltransferase / alpha-amylase: treS.
beta-D-Glucoside => D-Glucose. beta-D-Glucoside + H2O <=> D-Glucose + ROH (R03527, EC 3.2.1.21). Catalysed by beta-glucosidase: bglX.
